Organism: Aminobacter aminovorans KCTC 2477, genome GCF_001605015.1 (Alphaproteobacteria); 15 of 15 orthologous groups of one pathway present.

- NuoB, NADH:ubiquinone oxidoreductase 20 kD subunit (chain B) or related Fe-S oxidoreductase (COG0377; EC 7.1.1.2): AA2016_RS14565 (WP_067960703.1, 193 aa)
  a ubiquinone + NADH + 5 H(+)(in) = a ubiquinol + NAD(+) + 4 H(+)(out)
- NuoD, NADH:ubiquinone oxidoreductase 49 kD subunit (chain D) (COG0649; EC 7.1.1.2): AA2016_RS14575 (WP_067960709.1, 396 aa)
  a ubiquinone + NADH + 5 H(+)(in) = a ubiquinol + NAD(+) + 4 H(+)(out)
- NuoK, NADH:ubiquinone oxidoreductase subunit 11 or 4L (chain K) (COG0713; EC 7.1.1.2): AA2016_RS14615 (WP_067960754.1, 102 aa)
  a ubiquinone + NADH + 5 H(+)(in) = a ubiquinol + NAD(+) + 4 H(+)(out)
- NuoA, NADH:ubiquinone oxidoreductase subunit 3 (chain A) (COG0838; EC 7.1.1.2): AA2016_RS14560 (WP_067960700.1, 121 aa)
  a ubiquinone + NADH + 5 H(+)(in) = a ubiquinol + NAD(+) + 4 H(+)(out)
- NuoJ, NADH:ubiquinone oxidoreductase subunit 6 (chain J) (COG0839; EC 7.1.1.2): AA2016_RS14610 (WP_067960751.1, 206 aa)
  a ubiquinone + NADH + 5 H(+)(in) = a ubiquinol + NAD(+) + 4 H(+)(out)
- NuoC, NADH:ubiquinone oxidoreductase 27 kD subunit (chain C) (COG0852; EC 7.1.1.2): AA2016_RS14570 (WP_067960706.1, 201 aa)
  a ubiquinone + NADH + 5 H(+)(in) = a ubiquinol + NAD(+) + 4 H(+)(out)
- NuoH, NADH:ubiquinone oxidoreductase subunit 1 (chain H) (COG1005; EC 7.1.1.2): AA2016_RS14600 (WP_067960748.1, 347 aa)
  a ubiquinone + NADH + 5 H(+)(in) = a ubiquinol + NAD(+) + 4 H(+)(out)
- NuoN, NADH:ubiquinone oxidoreductase subunit 2 (chain N) (COG1007; EC 7.1.1.2): AA2016_RS14630 (WP_067960760.1, 478 aa)
  a ubiquinone + NADH + 5 H(+)(in) = a ubiquinol + NAD(+) + 4 H(+)(out)
- NuoM, NADH:ubiquinone oxidoreductase subunit 4 (chain M) (COG1008; EC 7.1.1.2): AA2016_RS14625 (WP_067960757.1, 501 aa)
  a ubiquinone + NADH + 5 H(+)(in) = a ubiquinol + NAD(+) + 4 H(+)(out)
- NuoL, Membrane H+-translocase/NADH:ubiquinone oxidoreductase subunit 5 (chain L)/Multisubunit Na+/H+ antiporter, MnhA subunit (COG1009; EC 7.1.1.2): AA2016_RS14620 (WP_067966356.1, 662 aa), AA2016_RS23475 (WP_283936448.1, 772 aa)
  a ubiquinone + NADH + 5 H(+)(in) = a ubiquinol + NAD(+) + 4 H(+)(out)
- NuoG, NADH dehydrogenase/NADH:ubiquinone oxidoreductase 75 kD subunit (chain G) (COG1034; EC 7.1.1.2): AA2016_RS14595 (WP_067960721.1, 693 aa)
  a ubiquinone + NADH + 5 H(+)(in) = a ubiquinol + NAD(+) + 4 H(+)(out)
- NuoI, Formate hydrogenlyase subunit 6/NADH:ubiquinone oxidoreductase 23 kD subunit (chain I) (COG1143; EC 7.1.1.2): AA2016_RS14605 (WP_055970601.1, 163 aa), AA2016_RS29435 (WP_067968154.1, 85 aa), AA2016_RS33705 (WP_083948676.1, 161 aa)
  a ubiquinone + NADH + 5 H(+)(in) = a ubiquinol + NAD(+) + 4 H(+)(out)
- NuoF, NADH:ubiquinone oxidoreductase, NADH-binding 51 kD subunit (chain F) (COG1894; EC 7.1.1.2): AA2016_RS14585 (WP_067960716.1, 435 aa), AA2016_RS26925 (WP_067965554.1, 518 aa)
  a ubiquinone + NADH + 5 H(+)(in) = a ubiquinol + NAD(+) + 4 H(+)(out)
- NuoE, NADH:ubiquinone oxidoreductase 24 kD subunit (chain E) (COG1905; EC 7.1.1.2): AA2016_RS14580 (WP_067960711.1, 374 aa), AA2016_RS26690 (WP_246340969.1, 259 aa), AA2016_RS26920 (WP_067965552.1, 159 aa)
  a ubiquinone + NADH + 5 H(+)(in) = a ubiquinol + NAD(+) + 4 H(+)(out)
- NDUFA12, NADH:ubiquinone oxidoreductase NDUFA12 subunit (Leigh syndrome) (COG3761): AA2016_RS16400 (WP_067961550.1, 132 aa)

Pathway or system: NADH dehydrogenase.
